Lipoprotein metabolism

Organism: Dictyostelium discoideum
Source: Reactome R-DDI-174824; GO: plasma lipoprotein particle organization (GO:0071827)

Inferred computationally, by protein orthology, from the curated human pathway; names of forms and residue numbers follow that pathway's proteins.

Part of: Transport of small molecules
Child pathways:
- Plasma lipoprotein remodeling
- Plasma lipoprotein clearance
- Plasma lipoprotein assembly

Genes (sub-pathways included) (44): D2, DDB_G0270454, DDB_G0276523, DDB_G0276657, DDB_G0276969, DDB_G0278295, DDB_G0279717, DDB_G0281675, DDB_G0282107, DDB_G0282109, DDB_G0282177, DDB_G0282179, DDB_G0283819, DDB_G0285555, DDB_G0285639, DDB_G0287185, DDB_G0291344, abcA10, abcA11, abcA2, abcA3, abcA4, abcA5, abcA6, abcA7, abcA9, abcG1, abcG12, abcG22, abcG24, abcG4, abcG7, abcG8, ap1b1, ap2a1-1, ap2s1, apm2, chcA, clc, cryS, ctnC, pkaC, pkaD, pkgD